# Gabpb1
Organism: Mus musculus (translated from human by orthology)
Identifier: Q00420
Protein name: GA-binding protein subunit beta-1

Regulation collected from pathway and interaction resources:
1. Ar (Androgen receptor) regulates transcription of Gabpb1 [HTRIdb; PMID 20610535]
2. Foxp3 (Forkhead box protein P3) regulates transcription of Gabpb1 [HTRIdb; PMID 20554955]
3. Binding partners, no direction known: Adgrb2 [HPRD, SPIKE; PMID 16412436]; Fancg [HPRD, SPIKE; PMID 16189514, 16713569]; Gabpa [HINT, HPRD, HuRI, IntAct, SPIKE; PMID 11884602, 11953439, 33961781, 8441384, 9016666, 9461436, 9792629, 32296183, 16713569]; Il16 [HINT, InnateDB; PMID 18097041]; Lmo3 [HPRD, SPIKE; PMID 16189514, 16713569]; Lmo4 [HuRI, IntAct; PMID 25416956, 32296183]; Mageb18 [HPRD, IntAct, SPIKE; PMID 16189514, 19060904, 17145710]; Rybp [HPRD, Lit-BM-17; PMID 11953439]; Tdrd7 [HINT, HPRD, IntAct, SPIKE; PMID 33961781, 16189514, 25416956, 16713569]; Traf2 [HuRI, IntAct; PMID 21516116, 25416956, 32296183]; Uso1 [HPRD, SPIKE; PMID 16189514]